Organism: Phytopseudomonas flavescens. Proteins placed by automatic annotation (unreviewed entries).

Sub-pathway: (S)-tetrahydrodipicolinate from L-aspartate
Step 1 of 4: aspartate kinase (EC 2.7.2.4). Genes: FHR27_002450 (A0A7Y9XM40)
  L-aspartate + ATP = 4-phospho-L-aspartate + ADP [RHEA:23776]
Step 2 of 4: aspartate-semialdehyde dehydrogenase (EC 1.2.1.11). Genes: asd (FHR27_002386, A0A7Z0BR34)
  L-aspartate 4-semialdehyde + phosphate + NADP(+) = 4-phospho-L-aspartate + NADPH + H(+) [RHEA:24284]
Step 3 of 4: 4-hydroxy-tetrahydrodipicolinate synthase (EC 4.3.3.7). Genes: dapA (FHR27_002018, A0A7Y9XL52), dapA (FHR27_002487, A0A7Y9XPP3)
  L-aspartate 4-semialdehyde + pyruvate = (2S,4S)-4-hydroxy-2,3,4,5-tetrahydrodipicolinate + H2O + H(+) [RHEA:34171]
Step 4 of 4: 4-hydroxy-tetrahydrodipicolinate reductase (EC 1.17.1.8). Genes: dapB (FHR27_005192, A0A7Z0BR86)
  (S)-2,3,4,5-tetrahydrodipicolinate + NADP(+) + H2O = (2S,4S)-4-hydroxy-2,3,4,5-tetrahydrodipicolinate + NADPH + H(+) [RHEA:35331]
  (S)-2,3,4,5-tetrahydrodipicolinate + NAD(+) + H2O = (2S,4S)-4-hydroxy-2,3,4,5-tetrahydrodipicolinate + NADH + H(+) [RHEA:35323]

Sub-pathway: LL-2,6-diaminopimelate from (S)-tetrahydrodipicolinate (succinylase route)
Step 1 of 3: 2,3,4,5-tetrahydropyridine-2,6-dicarboxylate N-succinyltransferase (EC 2.3.1.117). Genes: dapD (FHR27_000071, A0A7Y9XJI5)
  (S)-2,3,4,5-tetrahydrodipicolinate + succinyl-CoA + H2O = (S)-2-succinylamino-6-oxoheptanedioate + CoA [RHEA:17325]
Step 3 of 3: succinyl-diaminopimelate desuccinylase (EC 3.5.1.18). Genes: dapE (FHR27_000066, A0A7Y9XHG6)
  N-succinyl-(2S,6S)-2,6-diaminopimelate + H2O = (2S,6S)-2,6-diaminopimelate + succinate [RHEA:22608]

Sub-pathway: DL-2,6-diaminopimelate from LL-2,6-diaminopimelate
Step 1 of 1: diaminopimelate epimerase (EC 5.1.1.7). Genes: dapF (FHR27_004633, A0A7Y9XRA7), dapF (FHR27_001514, A0A7Z0BPI2)
  (2S,6S)-2,6-diaminopimelate = meso-2,6-diaminopimelate [RHEA:15393]

Sub-pathway: L-lysine from DL-2,6-diaminopimelate
Step 1 of 1: diaminopimelate decarboxylase (EC 4.1.1.20). Genes: lysA (FHR27_004634, A0A7Z0BSI5)
  meso-2,6-diaminopimelate + H(+) = L-lysine + CO2 [RHEA:15101]

Pathway: L-lysine biosynthesis via DAP pathway (amino-acid biosynthesis) in Phytopseudomonas flavescens.
